A KEGG organism pathway
Organism: Pseudarthrobacter sulfonivorans (Prokaryotes > Bacteria > Actinomycetota > Pseudarthrobacter)
Genes are placed on KEGG's reference pathway by orthology. The organism may not use every step.

Interactions and regulation (reference wiring, genes placed by orthology):
Succinate semialdehyde inhibits AU252_09630 [blcR]/AU252_19515 [blcR].
AU252_09630 [blcR]/AU252_19515 [blcR] represses expression of AU252_01315 [ahlD].

Genes:
AU252_01950: anthranilate synthase [K01657; EC 4.1.3.27]
AU252_18350: hypothetical protein [K12990; EC 2.4.1.-]
AU252_02595: phospho-2-dehydro-3-deoxyheptonate aldolase [K01626; EC 2.5.1.54]
AU252_14800: phospho-2-dehydro-3-deoxyheptonate aldolase [K01626; EC 2.5.1.54]
AU252_22175: two-component system response regulator [K07667]
AU252_11285: hypothetical protein [K02055]
AU252_11295: hypothetical protein [K02053]
AU252_11290: spermidine/putrescine ABC transporter permease [K02054]
AU252_11300: ABC transporter ATP-binding protein [K02052]
AU252_01310: hypothetical protein [K01999]
AU252_00655: amino acid ABC transporter substrate-binding protein [K01999]
AU252_00910: hypothetical protein [K01999]
AU252_04345: amino acid ABC transporter substrate-binding protein [K01999]
AU252_01305: ABC transporter permease [K01997]
AU252_00670: ABC transporter permease [K01997]
AU252_00905: hypothetical protein [K01997]
AU252_04325: branched-chain amino acid ABC transporter permease [K01997]
AU252_01300: hypothetical protein [K01998]
AU252_00675: ABC transporter permease [K01998]
AU252_00900: hypothetical protein [K01998]
AU252_04330: branched-chain amino acid ABC transporter permease [K01998]
AU252_01295: hypothetical protein [K01995]
AU252_00660: ABC transporter ATP-binding protein [K01995]
AU252_00895: hypothetical protein [K01995]
AU252_04335: ABC transporter ATP-binding protein [K01995]
AU252_01290: ABC transporter ATP-binding protein [K01996]
AU252_00665: ABC transporter ATP-binding protein [K01996]
AU252_00890: hypothetical protein [K01996]
AU252_04340: ABC transporter ATP-binding protein [K01996]
AU252_09630: IclR family transcriptional regulator [K20539]
AU252_19515: IclR family transcriptional regulator [K20539]
AU252_01315: hypothetical protein [K13075; EC 3.1.1.81]
AU252_20075: hypothetical protein [K20276]
AU252_01265: fatty-acid--CoA ligase [K01897; EC 6.2.1.3]
AU252_01655: hypothetical protein [K01897; EC 6.2.1.3]
AU252_02625: long-chain fatty acid--CoA ligase [K01897; EC 6.2.1.3]
AU252_14370: Crp/Fnr family transcriptional regulator [K10914]
AU252_20625: GTP cyclohydrolase [K01497; EC 3.5.4.25]
AU252_01985: GTP cyclohydrolase [K01497; EC 3.5.4.25]
AU252_02000: riboflavin biosynthesis protein RibD [K11752; EC 3.5.4.26, 1.1.1.193]
AU252_03625: hypothetical protein [K09936]
AU252_17665: ABC transporter substrate-binding protein [K15580]
AU252_17670: ABC transporter permease [K15581]
AU252_17675: peptide ABC transporter permease [K15582]
AU252_17680: ABC transporter ATP-binding protein [K10823]
AU252_15345: hypothetical protein [K02035]
AU252_00490: peptide ABC transporter substrate-binding protein [K02035]
AU252_18135: peptide ABC transporter substrate-binding protein [K02035]
AU252_07690: ABC transporter substrate-binding protein [K02035]
AU252_19060: ABC transporter substrate-binding protein [K02035]
AU252_07915: ABC transporter substrate-binding protein [K02035]
AU252_12575: hypothetical protein [K02035]
AU252_09180: peptide ABC transporter substrate-binding protein [K02035]
AU252_10115: hypothetical protein [K02035]
AU252_00485: ABC transporter permease [K02033]
AU252_18140: peptide ABC transporter permease [K02033]
AU252_07685: ABC transporter permease [K02033]
AU252_07910: peptide ABC transporter permease [K02033]
AU252_12565: peptide ABC transporter [K02033]
AU252_15350: glutathione ABC transporter permease [K02033]
AU252_09185: ABC transporter permease [K02033]
AU252_10120: ABC transporter permease [K02033]
AU252_18145: peptide ABC transporter permease [K02034]
AU252_07905: peptide ABC transporter permease [K02034]
AU252_12570: ABC transporter permease [K02034]
AU252_15355: hypothetical protein [K02034]
AU252_09190: ABC transporter [K02031]
AU252_00480: ABC transporter [K02031]
AU252_18150: glutathione ABC transporter ATP-binding protein [K02031]
AU252_15360: glutathione ABC transporter ATP-binding protein [K02031]
AU252_12580: dipeptide/oligopeptide/nickel ABC transporter ATP-binding protein [K02031]
AU252_07900: sugar ABC transporter ATP-binding protein [K02031]
AU252_09195: ABC transporter [K02032]
AU252_07895: ABC transporter [K02032]
AU252_16470: preprotein translocase YidC [K03217]
AU252_10345: preprotein translocase YidC [K03217]
AU252_17435: peptidase S8 [K14645; EC 3.4.21.-]
AU252_16755: preprotein translocase subunit SecE [K03073]
AU252_21995: preprotein translocase subunit SecG [K03075]
AU252_16950: preprotein translocase subunit SecY [K03076]
AU252_20815: preprotein translocase subunit YajC [K03210]
AU252_18225: preprotein translocase subunit SecA [K03070; EC 7.4.2.8]
AU252_19330: signal recognition particle-docking protein FtsY [K03110]
AU252_19365: signal recognition particle [K03106; EC 3.6.5.4]
AU252_10960: hypothetical protein [K20486; EC 3.4.21.-]

This pathway is Quorum sensing - Pseudarthrobacter sulfonivorans.
KEGG pathway psul02024
Class: Cellular Processes > Cellular community - prokaryotes
